L-arginine biosynthesis in Methanosarcina flavescens

Class: Amino-acid biosynthesis. Proteins placed by automatic annotation (unreviewed entries).

Sub-pathway: L-ornithine and N-acetyl-L-glutamate from L-glutamate and N(2)-acetyl-L-ornithine (cyclic)
Step 1 of 1: glutamate N-acetyltransferase (EC 2.3.1.35). Genes: argJ (AOB57_011170, A0A660HTM2)
  N(2)-acetyl-L-ornithine + L-glutamate = N-acetyl-L-glutamate + L-ornithine [RHEA:15349]

Sub-pathway: N(2)-acetyl-L-ornithine from L-glutamate
Step 2 of 4: acetylglutamate kinase (EC 2.7.2.8). Genes: argB (AOB57_007415, A0A660HS42)
  N-acetyl-L-glutamate + ATP = N-acetyl-L-glutamyl 5-phosphate + ADP [RHEA:14629]
Step 3 of 4: N-acetyl-gamma-glutamyl-phosphate reductase (EC 1.2.1.38). Genes: argC (AOB57_011180, A0A660HU78)
  N-acetyl-L-glutamate 5-semialdehyde + phosphate + NADP(+) = N-acetyl-L-glutamyl 5-phosphate + NADPH + H(+) [RHEA:21588]
Step 4 of 4: acetylornithine transaminase (EC 2.6.1.11). Genes: argD (AOB57_008820, A0A660HSJ3)
  N(2)-acetyl-L-ornithine + 2-oxoglutarate = N-acetyl-L-glutamate 5-semialdehyde + L-glutamate [RHEA:18049]

Sub-pathway: carbamoyl phosphate from bicarbonate
Step 1 of 1: carbamoyl-phosphate synthase (glutamine-hydrolyzing) (EC 6.3.5.5). Genes: carA (AOB57_000295, A0A660HNK2)
  hydrogencarbonate + L-glutamine + 2 ATP + H2O = carbamoyl phosphate + L-glutamate + 2 ADP + phosphate + 2 H(+) [RHEA:18633]
  L-glutamine + H2O = L-glutamate + NH4(+) [RHEA:15889]
Step 1 of 1: carbamoyl-phosphate synthase (glutamine-hydrolyzing) (EC 6.3.5.5); carbamoyl-phosphate synthase (ammonia) (EC 6.3.4.16). Genes: carB (AOB57_000290, A0A660HP84)
  hydrogencarbonate + L-glutamine + 2 ATP + H2O = carbamoyl phosphate + L-glutamate + 2 ADP + phosphate + 2 H(+) [RHEA:18633]
  hydrogencarbonate + NH4(+) + 2 ATP = carbamoyl phosphate + 2 ADP + phosphate + 2 H(+) [RHEA:18029]

Sub-pathway: L-arginine from L-ornithine and carbamoyl phosphate
Step 2 of 3: argininosuccinate synthase (EC 6.3.4.5). Genes: argG (AOB57_000285, A0A660HNK9)
  L-citrulline + L-aspartate + ATP = 2-(N(omega)-L-arginino)succinate + AMP + diphosphate + H(+) [RHEA:10932]
Step 3 of 3: argininosuccinate lyase (EC 4.3.2.1). Genes: argH (AOB57_011630, A0A660HU22)
  2-(N(omega)-L-arginino)succinate = fumarate + L-arginine [RHEA:24020]
